# RNA processing > RNA surveillance > exosome complex > associated co-factor activities > regulatory cofactor (RIPR)

Organism: Punica granatum
Source: MapMan bin assignment (PLAZA 5.0)

Genes assigned to this bin (1):
- PGR142G0029

Identifier: 16.4.1.2.8
Parent bin: RNA processing > RNA surveillance > exosome complex > associated co-factor activities
